# Phytohormone action > abscisic acid > perception and signalling > signal transducer (AIP2)

Organism: Carica papaya
Source: MapMan bin assignment (PLAZA 5.0)

Genes assigned to this bin (1):
- Cpa.g.sc82.22

Identifier: 11.1.2.2
Parent bin: Phytohormone action > abscisic acid > perception and signalling
